# mRNA surveillance pathway - Theileria parva
KEGG pathway tpv03015
Organism: Theileria parva (Eukaryotes > Protists > Alveolates > Apicomplexans)
The steps and any description are KEGG's general ones. This genome's genes are matched to them by orthology.
Class: Genetic Information Processing > Translation

The mRNA surveillance pathway is a quality control mechanism that detects and degrades abnormal mRNAs. These pathways include nonsense-mediated mRNA decay (NMD), nonstop mRNA decay (NSD), and no-go decay (NGD). NMD is a mechanism that eliminates mRNAs containing premature translation-termination codons (PTCs). In vertebrates, PTCs trigger efficient NMD when located upstream of an exon junction complex (EJC). Upf3, together with Upf1 and Upf2, may signal the presence of the PTC to the 5'end of the transcript, resulting in decapping and rapid exonucleolytic digestion of the mRNA. In the NSD pathway, which targets mRNAs lacking termination codons, the ribosome is believed to translate through the 3' untranslated region and stall at the end of the poly(A) tail. NSD involves an eRF3-like protein, Ski7p, which is hypothesized to bind the empty A site of the ribosome and recruit the exosome to degrade the mRNA from the 3' end. NGD targets mRNAs with stalls in translation elongation for endonucleolytic cleavage in a process involving the Dom34 and Hbs1 proteins.

Interactions and regulation (reference wiring, genes placed by orthology):
- Key: -> activation, -| inhibition, => induced expression, =| repressed expression, --- binding, -+- dissociation, ..> indirect effect, -/- lost interaction, ... state change.
- TP01_0430 [NCBP1] --- TP01_0963 [NCBP2]
- the complex of TP03_0560 [CPSF3] + TP04_0447 [CPSF4]/TP02_0372 [CPSF4] --- the complex of TP01_1120 [PFS2] + TP01_0986 [WDR82] + TP02_0349 [MPE1] + TP02_0350 [PPP1C]
- TP01_0879 [MSI]/TP04_0766 [MSI] --- TP01_0945 [PABPC]
- TP04_0514 [ERF3] --- TP01_0945 [PABPC]

Genes:
- TP01_0430: hypothetical protein [K12882]
- TP01_0963: nuclear cap-binding protein [K12883]
- TP04_0225: mago nashi protein [K12877]
- TP01_0765: eukaryotic translation initiation factor 4A [K13025; EC 5.6.2.7]
- TP02_0067: hypothetical protein [K12881]
- TP01_0055: DEAD box RNA helicase [K18655; EC 5.6.2.7]
- TP03_0373: ATP-dependent RNA helicase [K12812; EC 5.6.2.7]
- TP02_0366: hypothetical protein [K13171]
- TP02_0329: hypothetical protein [K00565; EC 2.1.1.56]
- TP03_0088: hypothetical protein [K14396]
- TP04_0626: mRNA cleavage factor protein [K14397]
- TP01_0037: poly(A) polymerase [K14376; EC 2.7.7.19]
- TP01_0895: hypothetical protein [K14399; EC 2.7.1.78]
- TP03_0560: cleavage and polyadenylation specificity factor protein [K14403; EC 3.1.27.-]
- TP04_0447: hypothetical protein [K14404]
- TP02_0372: hypothetical protein [K14404]
- TP02_0349: hypothetical protein [K15541]
- TP01_1120: hypothetical protein [K15542]
- TP01_0986: hypothetical protein [K14962]
- TP02_0350: serine/threonine protein phosphatase [K06269; EC 3.1.3.16]
- TP02_0661: hypothetical protein [K14406]
- TP01_0130: hypothetical protein [K14408]
- TP01_0879: hypothetical protein [K14411]
- TP04_0766: hypothetical protein [K14411]
- TP01_0945: polyadenylate binding protein [K13126]
- TP02_0750: eukaryotic peptide chain release factor [K03265]
- TP04_0514: translation elongation factor EF-1 subunit alpha [K03267]
- TP02_0853: serine/threonine protein phosphatase [K04382; EC 3.1.3.16]
- TP04_0474: Serine/threonine protein phosphatase [K03456]
- TP01_0084: hypothetical protein [K11584]
- TP02_0355: pelota protein [K06965]
